Organism: Fermentimonas caenicola, genome GCA_000953535.1 (Bacteroidota); 21 of 21 orthologous groups of one pathway present.

- RpsA, Ribosomal protein S1 (COG0539): ING2E5B_1498 (CEA16246.1, 1855 aa), ING2E5B_1579 (CEA16327.1, 660 aa)
- RpsB, Ribosomal protein S2 (COG0052): ING2E5B_0047 (CEA14675.1, 285 aa)
- RpsC, Ribosomal protein S3 (COG0092): ING2E5B_0688 (CEA15455.1, 250 aa)
- RpsD, Ribosomal protein S4 or related protein (COG0522): ING2E5B_0708 (CEA15475.1, 202 aa)
- RpsE, Ribosomal protein S5 (COG0098): ING2E5B_0699 (CEA15466.1, 172 aa)
- RpsF, Ribosomal protein S6 (COG0360): ING2E5B_0137 (CEA14862.1, 146 aa)
- RpsG, Ribosomal protein S7 (COG0049): ING2E5B_0679 (CEA15446.1, 158 aa)
- RpsH, Ribosomal protein S8 (COG0096): ING2E5B_0696 (CEA15463.1, 131 aa)
- RpsI, Ribosomal protein S9 (COG0103): ING2E5B_0046 (CEA14673.1, 128 aa)
- RpsJ, Ribosomal protein S10 (COG0051): ING2E5B_0681 (CEA15448.1, 101 aa)
- RpsK, Ribosomal protein S11 (COG0100): ING2E5B_0707 (CEA15474.1, 129 aa)
- RpsL, Ribosomal protein S12 (COG0048): ING2E5B_0678 (CEA15445.1, 132 aa)
- RpsM, Ribosomal protein S13 (COG0099): ING2E5B_0706 (CEA15473.1, 126 aa)
- RpsN, Ribosomal protein S14 (COG0199): ING2E5B_0695 (CEA15462.1, 89 aa)
- RpsO, Ribosomal protein S15P/S13E (COG0184): ING2E5B_2433 (CEA17158.1, 89 aa)
- RpsP, Ribosomal protein S16 (COG0228): ING2E5B_0946 (CEA15701.1, 188 aa)
- RpsQ, Ribosomal protein S17 (COG0186): ING2E5B_0691 (CEA15458.1, 85 aa)
- RpsR, Ribosomal protein S18 (COG0238): ING2E5B_0138 (CEA14864.1, 88 aa)
- RpsS, Ribosomal protein S19 (COG0185): ING2E5B_0686 (CEA15453.1, 89 aa)
- RpsT, Ribosomal protein S20 (COG0268): ING2E5B_0761 (CEA15527.1, 84 aa)
- RpsU, Ribosomal protein S21 (COG0828): ING2E5B_1799 (CEA16543.1, 63 aa)

Pathway or system: Ribosome 30S subunit.
